IMP biosynthesis via de novo pathway in Leadbetterella byssophila DSM 17132

Class: Purine metabolism. Proteins placed by automatic annotation (unreviewed entries).

Sub-pathway: IMP from 5-formamido-1-(5-phospho-D-ribosyl)imidazole-4-carboxamide
Step 1 of 1: IMP cyclohydrolase (EC 3.5.4.10); phosphoribosylaminoimidazolecarboxamide formyltransferase (EC 2.1.2.3). Genes: purH (Lbys_2838, E4RRG7)
  IMP + H2O = 5-formamido-1-(5-phospho-D-ribosyl)imidazole-4-carboxamide [RHEA:18445]
  (6R)-10-formyltetrahydrofolate + 5-amino-1-(5-phospho-beta-D-ribosyl)imidazole-4-carboxamide = 5-formamido-1-(5-phospho-D-ribosyl)imidazole-4-carboxamide + (6S)-5,6,7,8-tetrahydrofolate [RHEA:22192]

Sub-pathway: N(1)-(5-phospho-D-ribosyl)glycinamide from 5-phospho-alpha-D-ribose 1-diphosphate
Step 2 of 2: phosphoribosylamine--glycine ligase (EC 6.3.4.13). Genes: purD (Lbys_3363, E4RX99)
  5-phospho-beta-D-ribosylamine + glycine + ATP = N(1)-(5-phospho-beta-D-ribosyl)glycinamide + ADP + phosphate + H(+) [RHEA:17453]

Sub-pathway: N(2)-formyl-N(1)-(5-phospho-D-ribosyl)glycinamide from N(1)-(5-phospho-D-ribosyl)glycinamide (10-formyl THF route)
Step 1 of 1: phosphoribosylglycinamide formyltransferase 1 (EC 2.1.2.2). Genes: purN (Lbys_0596, E4RY31)
  N(1)-(5-phospho-beta-D-ribosyl)glycinamide + (6R)-10-formyltetrahydrofolate = N(2)-formyl-N(1)-(5-phospho-beta-D-ribosyl)glycinamide + (6S)-5,6,7,8-tetrahydrofolate + H(+) [RHEA:15053]

Sub-pathway: 5-amino-1-(5-phospho-D-ribosyl)imidazole from N(2)-formyl-N(1)-(5-phospho-D-ribosyl)glycinamide
Step 1 of 2: phosphoribosylformylglycinamidine synthase (EC 6.3.5.3). Genes: purL (Lbys_0996, E4RS74), purS (Lbys_1468, E4RWX6)
  N(2)-formyl-N(1)-(5-phospho-beta-D-ribosyl)glycinamide + L-glutamine + ATP + H2O = 2-formamido-N(1)-(5-O-phospho-beta-D-ribosyl)acetamidine + L-glutamate + ADP + phosphate + H(+) [RHEA:17129]
Step 1 of 2: phosphoribosylformylglycinamidine synthase (EC 6.3.5.3); glutaminase (EC 3.5.1.2). Genes: purQ (Lbys_3066, E4RUJ2)
  N(2)-formyl-N(1)-(5-phospho-beta-D-ribosyl)glycinamide + L-glutamine + ATP + H2O = 2-formamido-N(1)-(5-O-phospho-beta-D-ribosyl)acetamidine + L-glutamate + ADP + phosphate + H(+) [RHEA:17129]
  L-glutamine + H2O = L-glutamate + NH4(+) [RHEA:15889]
Step 2 of 2: phosphoribosylformylglycinamidine cyclo-ligase (EC 6.3.3.1). Genes: Lbys_3050 (E4RU04)
  2-formamido-N(1)-(5-O-phospho-beta-D-ribosyl)acetamidine + ATP = 5-amino-1-(5-phospho-beta-D-ribosyl)imidazole + ADP + phosphate + H(+) [RHEA:23032]

Sub-pathway: 5-amino-1-(5-phospho-D-ribosyl)imidazole-4-carboxylate from 5-amino-1-(5-phospho-D-ribosyl)imidazole (N5-CAIR route)
Step 1 of 2: 5-(carboxyamino)imidazole ribonucleotide synthase (EC 6.3.4.18). Genes: purK (Lbys_0998, E4RS76)
  5-amino-1-(5-phospho-beta-D-ribosyl)imidazole + hydrogencarbonate + ATP = 5-carboxyamino-1-(5-phospho-D-ribosyl)imidazole + ADP + phosphate + 2 H(+) [RHEA:19317]
Step 2 of 2: 5-(carboxyamino)imidazole ribonucleotide mutase (EC 5.4.99.18). Genes: purE (Lbys_0999, E4RS77)
  5-carboxyamino-1-(5-phospho-D-ribosyl)imidazole + H(+) = 5-amino-1-(5-phospho-D-ribosyl)imidazole-4-carboxylate [RHEA:13193]

Sub-pathway: 5-amino-1-(5-phospho-D-ribosyl)imidazole-4-carboxamide from 5-amino-1-(5-phospho-D-ribosyl)imidazole-4-carboxylate
Step 1 of 2: phosphoribosylaminoimidazolesuccinocarboxamide synthase (EC 6.3.2.6). Genes: purC (Lbys_1598, E4RY95)
  5-amino-1-(5-phospho-D-ribosyl)imidazole-4-carboxylate + L-aspartate + ATP = (2S)-2-[5-amino-1-(5-phospho-beta-D-ribosyl)imidazole-4-carboxamido]succinate + ADP + phosphate + 2 H(+) [RHEA:22628]
Step 2 of 2: adenylosuccinate lyase (EC 4.3.2.2). Genes: Lbys_2961 (E4RT85)
  (2S)-2-[5-amino-1-(5-phospho-beta-D-ribosyl)imidazole-4-carboxamido]succinate = 5-amino-1-(5-phospho-beta-D-ribosyl)imidazole-4-carboxamide + fumarate [RHEA:23920]
  N(6)-(1,2-dicarboxyethyl)-AMP = fumarate + AMP [RHEA:16853]

Sub-pathway: formate from 10-formyl-5,6,7,8-tetrahydrofolate
Step 1 of 1: formyltetrahydrofolate deformylase (EC 3.5.1.10). Genes: purU (Lbys_2666, E4RQC0)
  (6R)-10-formyltetrahydrofolate + H2O = (6S)-5,6,7,8-tetrahydrofolate + formate + H(+) [RHEA:19833]
